# Pentose phosphate pathway - Exiguobacterium aurantiacum
KEGG pathway eaur00030
Organism: Exiguobacterium aurantiacum (Prokaryotes > Bacteria > Bacilli > Exiguobacterium)
Genes are placed on KEGG's reference pathway by orthology. The organism may not use every step.
Class: Metabolism > Carbohydrate metabolism

The pentose phosphate pathway is a process of glucose turnover that produces NADPH as reducing equivalents and pentoses as essential parts of nucleotides. There are two different phases in the pathway. One is irreversible oxidative phase in which glucose-6P is converted to ribulose-5P by oxidative decarboxylation, and NADPH is generated. The other is reversible non-oxidative phase in which phosphorylated sugars are interconverted to generate xylulose-5P, ribulose-5P, and ribose-5P. Phosphoribosyl pyrophosphate (PRPP) formed from ribose-5P is an activated compound used in the biosynthesis of histidine and purine/pyrimidine nucleotides. This pathway map also shows the Entner-Doudoroff pathway where 6-P-gluconate is dehydrated and then cleaved into pyruvate and glyceraldehyde-3P.

Pentose phosphate pathway, non-oxidative phase, fructose-6P => ribose-5P (module M00007, complete in this genome):
(1) D-Fructose 6-phosphate + D-Glyceraldehyde 3-phosphate <=> D-Erythrose 4-phosphate + D-Xylulose 5-phosphate (R01067, EC 2.2.1.1). Catalysed by transketolase: tkt (NMQ00_07160).
(2) D-Erythrose 4-phosphate + D-Fructose 6-phosphate <=> Sedoheptulose 7-phosphate + D-Glyceraldehyde 3-phosphate. Sedoheptulose 7-phosphate + D-Glyceraldehyde 3-phosphate <=> D-Erythrose 4-phosphate + D-Fructose 6-phosphate (R08575, EC 2.2.1.2). Catalysed by transaldolase: fsa (NMQ00_02225).
(3) Sedoheptulose 7-phosphate + D-Glyceraldehyde 3-phosphate <=> D-Ribose 5-phosphate + D-Xylulose 5-phosphate (R01641, EC 2.2.1.1). Catalysed by transketolase: tkt.
(4) D-Xylulose 5-phosphate <=> D-Ribulose 5-phosphate. D-Ribulose 5-phosphate <=> D-Xylulose 5-phosphate (R01529, EC 5.1.3.1). Catalysed by ribulose-phosphate 3-epimerase: rpe (NMQ00_09705).
(5) D-Ribulose 5-phosphate <=> D-Ribose 5-phosphate. D-Ribose 5-phosphate <=> D-Ribulose 5-phosphate (R01056, EC 5.3.1.6). Catalysed by ribose 5-phosphate isomerase B: rpiB (NMQ00_02300).

Pentose phosphate pathway (Pentose phosphate cycle) (module M00004, partly present):
(1) beta-D-Glucose 6-phosphate => D-Glucono-1,5-lactone 6-phosphate. Reaction R02736 or R10907. No gene is listed for this step.
(2) D-Glucono-1,5-lactone 6-phosphate => 6-Phospho-D-gluconate. Reaction R02035. No gene is listed for this step.
(3) 6-Phospho-D-gluconate => D-Ribulose 5-phosphate. 6-Phospho-D-gluconate + NADP+ <=> D-Ribulose 5-phosphate + CO2 + NADPH + H+ (R01528, EC 1.1.1.44). Catalysed by 6-phosphogluconate dehydrogenase: gnd (NMQ00_03020), gnd (NMQ00_03100). Alternatively: 6-Phospho-D-gluconate + NAD+ <=> D-Ribulose 5-phosphate + CO2 + NADH + H+ (R10221, EC 1.1.1.343). Catalysed by 6-phosphogluconate dehydrogenase: gnd.
(4) D-Ribulose 5-phosphate <=> D-Xylulose 5-phosphate. Reaction R01529 (rpe), as in step 4 of module M00007.
(5) From the product of step 3: D-Ribulose 5-phosphate <=> D-Ribose 5-phosphate. Reaction R01056 (rpiB), as in step 5 of module M00007.
(6) D-Ribose 5-phosphate + D-Xylulose 5-phosphate <=> Sedoheptulose 7-phosphate + D-Glyceraldehyde 3-phosphate. Reaction R01641 (tkt), as in step 3 of module M00007.
(7) Sedoheptulose 7-phosphate + D-Glyceraldehyde 3-phosphate <=> D-Erythrose 4-phosphate + D-Fructose 6-phosphate. Reaction R08575 (fsa), as in step 2 of module M00007.
(8) D-Erythrose 4-phosphate + D-Xylulose 5-phosphate <=> D-Fructose 6-phosphate + D-Glyceraldehyde 3-phosphate. Reaction R01067 (tkt), as in step 1 of module M00007.
(9) D-Fructose 6-phosphate <=> alpha-D-Glucose 6-phosphate. alpha-D-Glucose 6-phosphate <=> D-Fructose 6-phosphate (R13199, EC 5.3.1.9). Catalysed by glucose-6-phosphate isomerase: NMQ00_05445.
(10) alpha-D-Glucose 6-phosphate <=> beta-D-Glucose 6-phosphate (R02739, EC 5.3.1.9). Catalysed by glucose-6-phosphate isomerase: NMQ00_05445.

Further reactions:
- D-Fructose 6-phosphate => D-Fructose 1,6-bisphosphate. ATP + D-Fructose 6-phosphate <=> ADP + D-Fructose 1,6-bisphosphate (R00756, EC 2.7.1.11). Catalysed by 6-phosphofructokinase 1: pfkA (NMQ00_05815).
- D-Ribose 5-phosphate <=> 5-Phospho-alpha-D-ribose 1-diphosphate. ATP + D-Ribose 5-phosphate <=> AMP + 5-Phospho-alpha-D-ribose 1-diphosphate (R01049, EC 2.7.6.1). Catalysed by ribose-phosphate pyrophosphokinase: NMQ00_00350.
- D-Glyceraldehyde 3-phosphate => 3-Phospho-D-glycerate. D-Glyceraldehyde 3-phosphate + NADP+ + H2O <=> 3-Phospho-D-glycerate + NADPH + H+ (R01058, EC 1.2.1.9). Catalysed by glyceraldehyde-3-phosphate dehydrogenase (NADP+): NMQ00_06815.
- D-Fructose 1,6-bisphosphate => D-Fructose 6-phosphate. D-Fructose 1,6-bisphosphate + H2O <=> D-Fructose 6-phosphate + Orthophosphate (R00762, EC 3.1.3.11). Catalysed by fructose-1,6-bisphosphatase II: glpX (NMQ00_02235), glpX (NMQ00_05240).
- alpha-D-Glucose 6-phosphate <=> beta-D-Fructose 6-phosphate (R02740, EC 5.3.1.9). Catalysed by glucose-6-phosphate isomerase: NMQ00_05445.
- D-Gluconic acid => 6-Phospho-D-gluconate. ATP + D-Gluconic acid <=> ADP + 6-Phospho-D-gluconate (R01737, EC 2.7.1.12). Catalysed by gluconokinase: gntK (NMQ00_03010).
- D-Ribose <=> D-Ribose 5-phosphate. ATP + D-Ribose <=> ADP + D-Ribose 5-phosphate (R01051, EC 2.7.1.15). Catalysed by ribokinase: rbsK (NMQ00_01370).
- alpha-D-Ribose 1-phosphate <=> D-Ribose 5-phosphate (R01057, EC 5.4.2.2, 5.4.2.7). Catalysed by phosphoglucomutase: NMQ00_11900; phosphopentomutase: deoB (NMQ00_06910).
- beta-D-Glucose <=> D-Glucono-1,5-lactone. beta-D-Glucose + NAD+ <=> D-Glucono-1,5-lactone + NADH + H+ (R01520, EC 1.1.1.47). Catalysed by glucose 1-dehydrogenase: NMQ00_14650.
- beta-D-Glucose <=> D-Glucono-1,5-lactone. beta-D-Glucose + NADP+ <=> D-Glucono-1,5-lactone + NADPH + H+ (R01521, EC 1.1.1.47). Catalysed by glucose 1-dehydrogenase: NMQ00_14650.
- 2-Deoxy-D-ribose 1-phosphate <=> 2-Deoxy-D-ribose 5-phosphate (R02749, EC 5.4.2.7). Catalysed by phosphopentomutase: deoB.
- 2-Deoxy-D-ribose 5-phosphate <=> D-Glyceraldehyde 3-phosphate. 2-Deoxy-D-ribose 5-phosphate <=> D-Glyceraldehyde 3-phosphate + Acetaldehyde (R01066, EC 4.1.2.4). Catalysed by deoxyribose-phosphate aldolase: deoC (NMQ00_06125).
- Deoxyribose <=> 2-Deoxy-D-ribose 5-phosphate. 2-Deoxy-D-ribose 5-phosphate + ADP <=> Deoxyribose + ATP (R02750, EC 2.7.1.15). Catalysed by ribokinase: rbsK.

Modules complete in this genome:
- PRPP biosynthesis, ribose-5P => PRPP (M00005)
- Pentose phosphate pathway, non-oxidative phase, fructose-6P => ribose-5P (M00007)
